7,8-dihydroneopterin triphosphate biosynthesis in Marinospirillum celere

Class: Cofactor biosynthesis. Proteins placed by automatic annotation (unreviewed entries).

Sub-pathway: 7,8-dihydroneopterin triphosphate from GTP
Step 1 of 1: GTP cyclohydrolase I (EC 3.5.4.16). Genes: folE (SAMN05660443_0275, A0A1I1E3B0)
  GTP + H2O = 7,8-dihydroneopterin 3'-triphosphate + formate + H(+) [RHEA:17473]
